# Fat digestion and absorption - Myotis yumanensis (Yuma myotis)
KEGG pathway myum04975
Organism: Myotis yumanensis (Yuma myotis) (Eukaryotes > Animals > Mammals > Chiroptera)
Derived from the reference map by orthology, which does not show that the pathway is active here.
Class: Organismal Systems > Digestive system

Fat is an important energy source from food. More than 95% of dietary fat is long-chain triacylglycerols (TAG), the remaining being phospholipids (4.5%) and sterols. In the small intestine lumen, dietary TAG is hydrolyzed to fatty acids (FA) and monoacylglycerols (MAG) by pancreatic lipase. These products are then emulsified with the help of phospholipids (PL) and bile acids (BA) present in bile to form micelles. Free FAs and MAGs are taken up by the enterocyte where they are rapidly resynthesized in endoplasmic reticulum (ER) to form TAG. PLs from the diet as well as bile - mainly LPA - too are absorbed by the enterocyte and are acylated to form phosphatidic acid (PA), which is also converted into TAG. Absorbed cholesterol (CL) is acylated to cholesterol esters (CE). Within the ER, TAG joins CE and apolipoprotein B (ApoB) to form chylomicrons that enter circulation through the lymph.

## Interactions and regulation (reference wiring, genes placed by orthology)
* FABP2 binds Fatty acid.
* FABP1 binds Fatty acid.

## Genes
* ACAT2 (139012051): acetyl-CoA C-acetyltransferase [K00626; EC 2.3.1.9]
* ACAT1 (139017492): acetyl-CoA C-acetyltransferase [K00626; EC 2.3.1.9]
* PLA2G12A (138992165): secretory phospholipase A2 [K01047; EC 3.1.1.4]
* PLA2G3 (138997794): secretory phospholipase A2 [K01047; EC 3.1.1.4]
* PLA2G1B (138997919): secretory phospholipase A2 [K01047; EC 3.1.1.4]
* 139001643: secretory phospholipase A2 [K01047; EC 3.1.1.4]
* PLA2G2E (139001644): secretory phospholipase A2 [K01047; EC 3.1.1.4]
* 139001645: secretory phospholipase A2 [K01047; EC 3.1.1.4]
* 139001646: secretory phospholipase A2 [K01047; EC 3.1.1.4]
* PLA2G5 (139001647): secretory phospholipase A2 [K01047; EC 3.1.1.4]
* PLA2G2D (139001649): secretory phospholipase A2 [K01047; EC 3.1.1.4]
* PLA2G2F (139001650): secretory phospholipase A2 [K01047; EC 3.1.1.4]
* 139002945: secretory phospholipase A2 [K01047; EC 3.1.1.4]
* PLA2G2C (139002947): secretory phospholipase A2 [K01047; EC 3.1.1.4]
* 139009469: secretory phospholipase A2 [K01047; EC 3.1.1.4]
* PLA2G12B (139022014): secretory phospholipase A2 [K01047; EC 3.1.1.4]
* PLPP3 (139003407): phospholipid phosphatase [K01080; EC 3.1.3.4, 3.1.3.113, 3.1.3.114, 3.1.3.115]
* PLPP1 (139008471): phospholipid phosphatase [K01080; EC 3.1.3.4, 3.1.3.113, 3.1.3.114, 3.1.3.115]
* PLPP2 (139010743): phospholipid phosphatase [K01080; EC 3.1.3.4, 3.1.3.113, 3.1.3.114, 3.1.3.115]
* ABCA1 (139020925): ATP-binding cassette, subfamily A (ABC1), member 1 [K05641]
* ABCG5 (139019858): ATP-binding cassette, subfamily G (WHITE), member 5 (sterolin 1) [K05683]
* ABCG8 (139019857): ATP-binding cassette, subfamily G (WHITE), member 8 (sterolin 2) [K05684]
* CD36 (139016471): platelet glycoprotein 4 [K06259]
* SLC27A1 (139011115): solute carrier family 27 (fatty acid transporter), member 1/4 [K08745; EC 6.2.1.-]
* SLC27A4 (139020729): solute carrier family 27 (fatty acid transporter), member 1/4 [K08745; EC 6.2.1.-]
* FABP1 (139020079): fatty acid-binding protein 1, liver [K08750]
* FABP2 (139011325): fatty acid-binding protein 2, intestinal [K08751]
* APOA1 (139018319): apolipoprotein A-I [K08757]
* APOA4 (139017536): apolipoprotein A-IV [K08760]
* DGAT1 (138993345): diacylglycerol O-acyltransferase 1 [K11155; EC 2.3.1.20, 2.3.1.75, 2.3.1.76]
* DGAT2 (139017352): diacylglycerol O-acyltransferase 2 [K11160; EC 2.3.1.20, 2.3.1.75]
* AGPAT1 (139012671): lysophosphatidate acyltransferase [K13509; EC 2.3.1.51]
* AGPAT2 (139020568): lysophosphatidate acyltransferase [K13509; EC 2.3.1.51]
* SCARB1 (138997723): (RefSeq) scavenger receptor class B member 1 isoform X1 [K13885]
* 139021709: pancreatic triacylglycerol lipase [K14073; EC 3.1.1.3]
* 139021708: pancreatic lipase-related protein 1 [K14074; EC 3.1.1.3]
* 139021424: pancreatic lipase-related protein 2-like isoform X1 [K14075; EC 3.1.1.3]
* 139021429: pancreatic lipase-related protein 2-like [K14075; EC 3.1.1.3]
* 139021430: pancreatic lipase-related protein 2-like [K14075; EC 3.1.1.3]
* 139021912: gastric triacylglycerol lipase [K14452; EC 3.1.1.3]
* GOT2 (138996739): aspartate aminotransferase, mitochondrial [K14455; EC 2.6.1.1]
* MOGAT3 (139008197): 2-acylglycerol O-acyltransferase 3 [K14456; EC 2.3.1.20, 2.3.1.22]
* 139008198: 2-acylglycerol O-acyltransferase 2 [K14457; EC 2.3.1.22]
* MOGAT2 (139017351): 2-acylglycerol O-acyltransferase 2 [K14457; EC 2.3.1.22]
* CLPS (139013251): colipase [K14460]
* NPC1L1 (139016610): Niemann-Pick C1-like protein 1 [K14461]
* APOB (139019721): (RefSeq) apolipoprotein B-100 [K14462]
* MTTP (138993144): microsomal triglyceride transfer protein large subunit [K14463]
